Glycine, serine and threonine metabolism - Corynebacterium phocae
KEGG pathway cpho00260
Organism: Corynebacterium phocae (Prokaryotes > Bacteria > Actinomycetota > Corynebacterium)
Derived from the reference map by orthology, which does not show that the pathway is active here.
Class: Metabolism > Amino acid metabolism

Serine is derived from 3-phospho-D-glycerate, an intermediate of glycolysis, and glycine is derived from serine. Threonine is an essential amino acid, which animals cannot synthesize. In bacteria and plants, threonine is derived from aspartate.

Threonine biosynthesis, aspartate => homoserine => threonine (module M00018, complete in this genome):
1) L-Aspartate => 4-Phospho-L-aspartate. ATP + L-Aspartate <=> ADP + 4-Phospho-L-aspartate (R00480, EC 2.7.2.4). Catalysed by aspartate kinase: CPHO_01025.
2) 4-Phospho-L-aspartate => L-Aspartate 4-semialdehyde. L-Aspartate 4-semialdehyde + Orthophosphate + NADP+ <=> 4-Phospho-L-aspartate + NADPH + H+ (R02291, EC 1.2.1.11). Catalysed by aspartate-semialdehyde dehydrogenase: CPHO_01030.
3) L-Aspartate 4-semialdehyde <=> L-Homoserine. L-Homoserine + NAD+ <=> L-Aspartate 4-semialdehyde + NADH + H+ (R01773, EC 1.1.1.3). Catalysed by homoserine dehydrogenase: CPHO_07625. Alternatively: L-Homoserine + NADP+ <=> L-Aspartate 4-semialdehyde + NADPH + H+ (R01775, EC 1.1.1.3). Catalysed by homoserine dehydrogenase: CPHO_07625.
4) L-Homoserine => O-Phospho-L-homoserine. ATP + L-Homoserine <=> ADP + O-Phospho-L-homoserine (R01771, EC 2.7.1.39). Catalysed by homoserine kinase: CPHO_07620.
5) O-Phospho-L-homoserine => L-Threonine. O-Phospho-L-homoserine + H2O <=> L-Threonine + Orthophosphate (R01466, EC 4.2.3.1). Catalysed by threonine synthase: CPHO_03870.

Glycine cleavage system (module M00621, complete in this genome):
1) Glycine + Lipoylprotein <=> [Protein]-S8-aminomethyldihydrolipoyllysine + CO2 (R03425, EC 1.4.4.2). Catalysed by glycine cleavage system P protein (glycine dehydrogenase): CPHO_04035.
2) [Protein]-S8-aminomethyldihydrolipoyllysine + Tetrahydrofolate <=> Dihydrolipoylprotein + 5,10-Methylenetetrahydrofolate + Ammonia (R04125, EC 2.1.2.10). Catalysed by glycine cleavage system T protein (aminomethyltransferase): CPHO_04030.
3) Dihydrolipoylprotein => Lipoylprotein. Dihydrolipoylprotein + NAD+ <=> Lipoylprotein + NADH + H+ (R03815, EC 1.8.1.4). Catalysed by dihydrolipoyl dehydrogenase: CPHO_01305.
4) From the substrate of step 2: Glycine + Tetrahydrofolate => Ammonia + 5,10-Methylenetetrahydrofolate. Glycine + Tetrahydrofolate + NAD+ <=> 5,10-Methylenetetrahydrofolate + Ammonia + CO2 + NADH + H+ (R01221, EC 1.4.1.27). Catalysed by glycine cleavage system P protein (glycine dehydrogenase): CPHO_04035; dihydrolipoyl dehydrogenase: CPHO_01305; glycine cleavage system T protein (aminomethyltransferase): CPHO_04030; glycine cleavage system H protein: CPHO_04025.

Serine biosynthesis, glycerate-3P => serine (module M00020, partly present):
1) 3-Phospho-D-glycerate <=> 3-Phosphonooxypyruvate. 3-Phospho-D-glycerate + NAD+ <=> 3-Phosphonooxypyruvate + NADH + H+ (R01513, EC 1.1.1.95). Catalysed by D-3-phosphoglycerate dehydrogenase / 2-oxoglutarate reductase: CPHO_06955.
2) 3-Phosphonooxypyruvate <=> O-Phospho-L-serine. O-Phospho-L-serine + 2-Oxoglutarate <=> 3-Phosphonooxypyruvate + L-Glutamate (R04173, EC 2.6.1.52). Catalysed by phosphoserine aminotransferase: CPHO_09185.
3) O-Phospho-L-serine => L-Serine. Reaction R00582. No gene is listed for this step.

Further reactions:
- Glycine <=> L-Serine. 5,10-Methylenetetrahydrofolate + Glycine + H2O <=> Tetrahydrofolate + L-Serine (R00945, EC 2.1.2.1). Catalysed by glycine hydroxymethyltransferase: CPHO_08110.
- L-Serine => Pyruvate. L-Serine <=> Pyruvate + Ammonia (R00220, EC 4.3.1.17, 4.3.1.19). Catalysed by L-serine dehydratase: CPHO_05535; threonine dehydratase: CPHO_04410.
- L-Threonine => 2-Oxobutanoate. L-Threonine <=> 2-Oxobutanoate + Ammonia (R00996, EC 4.3.1.19). Catalysed by threonine dehydratase: CPHO_04410.
- L-Serine => L-Tryptophan. L-Serine + Indoleglycerol phosphate <=> L-Tryptophan + D-Glyceraldehyde 3-phosphate + H2O (R02722, EC 4.2.1.20). Catalysed by tryptophan synthase alpha chain: CPHO_12070; tryptophan synthase beta chain: CPHO_12065.
- D-Glycerate => 2-Phospho-D-glycerate. D-Glycerate + ATP <=> 2-Phospho-D-glycerate + ADP (R08572, EC 2.7.1.165). Catalysed by glycerate 2-kinase: CPHO_04550.
- 2-Phospho-D-glycerate <=> 3-Phospho-D-glycerate (R01518, EC 5.4.2.11). Catalysed by 2,3-bisphosphoglycerate-dependent phosphoglycerate mutase: gpmA (CPHO_01595).

Modules complete in this genome:
- Threonine biosynthesis, aspartate => homoserine => threonine (M00018)
- Glycine cleavage system (M00621)
